Organism: Bordetella bronchiseptica RB50. Proteins placed by automatic annotation (unreviewed entries).

Sub-pathway: CoA from (R)-pantothenate
Step 3 of 5: phosphopantothenoylcysteine decarboxylase (EC 4.1.1.36); phosphopantothenate--cysteine ligase (CTP) (EC 6.3.2.5). Genes: dfp (BB2170, A0A0H3LMN9)
  N-[(R)-4-phosphopantothenoyl]-L-cysteine + H(+) = (R)-4'-phosphopantetheine + CO2 [RHEA:16793]
  (R)-4'-phosphopantothenate + L-cysteine + CTP = N-[(R)-4-phosphopantothenoyl]-L-cysteine + CMP + diphosphate + H(+) [RHEA:19397]

Pathway: coenzyme A biosynthesis (cofactor biosynthesis) in Bordetella bronchiseptica RB50.
